Organism: Penicillium steckii. Proteins placed by automatic annotation (unreviewed entries).

Sub-pathway: L-valine from pyruvate
Step 1 of 4: acetolactate synthase (EC 2.2.1.6). Genes: PENSTE_c003G09705 (A0A1V6TQW2), PENSTE_c003G07644 (A0A1V6TR46)
  2 pyruvate + H(+) = (2S)-2-acetolactate + CO2 [RHEA:25249]
Step 3 of 4: dihydroxy-acid dehydratase (EC 4.2.1.9). Genes: PENSTE_c006G03843 (A0A1V6TI47), PENSTE_c004G10217 (A0A1V6TLP9)
  (2R,3R)-2,3-dihydroxy-3-methylpentanoate = (S)-3-methyl-2-oxopentanoate + H2O [RHEA:27694]
  (2R)-2,3-dihydroxy-3-methylbutanoate = 3-methyl-2-oxobutanoate + H2O [RHEA:24809]

Not placed at a step:
Other members. Genes: PENSTE_c012G09306 (A0A1V6T4U5)

Pathway: L-valine biosynthesis (amino-acid biosynthesis) in Penicillium steckii.
